Tetrahydrofolate interconversion in Methylosinus trichosporium OB3b

Class: One-carbon metabolism. Proteins placed by automatic annotation (unreviewed entries).

Member: glycine hydroxymethyltransferase (EC 2.1.2.1); D-alanine 2-hydroxymethyltransferase (EC 2.1.2.7). Genes: glyA (CQW49_06365, A0A2D2CXS1)
  (6R)-5,10-methylene-5,6,7,8-tetrahydrofolate + glycine + H2O = (6S)-5,6,7,8-tetrahydrofolate + L-serine [RHEA:15481]
  (6R)-5,10-methylene-5,6,7,8-tetrahydrofolate + D-alanine + H2O = 2-methylserine + (6S)-5,6,7,8-tetrahydrofolate [RHEA:10064]
Member: methylenetetrahydrofolate reductase (NADH) (EC 1.5.1.54); methylenetetrahydrofolate reductase [NAD(P)H] (EC 1.5.1.20). Genes: metF (CQW49_19060, A0A2D2D4G7)
  (6S)-5-methyl-5,6,7,8-tetrahydrofolate + NAD(+) = (6R)-5,10-methylene-5,6,7,8-tetrahydrofolate + NADH + H(+) [RHEA:19821]
Member: formate--tetrahydrofolate ligase (EC 6.3.4.3). Genes: fhs (CQW49_12195, A0A2D2D0N3)
  (6S)-5,6,7,8-tetrahydrofolate + formate + ATP = (6R)-10-formyltetrahydrofolate + ADP + phosphate [RHEA:20221]
